Organism: Bordetella genomosp. 9. Proteins placed by automatic annotation (unreviewed entries).

Sub-pathway: iminoaspartate from L-aspartate (dehydrogenase route)
Step 1 of 1: aspartate dehydrogenase (EC 1.4.1.21). Genes: nadX (CAL13_19320, A0A1W6Z5P7), nadX (CAL26_19805, A0A261R633), nadX (CAL26_15470, A0A261R8P9)
  L-aspartate + NADP(+) + H2O = oxaloacetate + NH4(+) + NADPH + H(+) [RHEA:11784]
  L-aspartate + NAD(+) + H2O = oxaloacetate + NH4(+) + NADH + H(+) [RHEA:11788]

Sub-pathway: nicotinate D-ribonucleotide from nicotinate
Step 1 of 1: nicotinate phosphoribosyltransferase (EC 6.3.4.21). Genes: pncB (CAL13_15025, A0A1W6Z3G1), pncB (CAL26_07735, A0A261REH6)
  5-phospho-alpha-D-ribose 1-diphosphate + nicotinate + ATP + H2O = nicotinate beta-D-ribonucleotide + ADP + phosphate + diphosphate [RHEA:36163]

Sub-pathway: nicotinate D-ribonucleotide from quinolinate
Step 1 of 1: nicotinate-nucleotide diphosphorylase (carboxylating) (EC 2.4.2.19). Genes: CAL13_17935 (A0A1W6Z521), CAL26_23300 (A0A261R5Y0)
  nicotinate beta-D-ribonucleotide + CO2 + diphosphate = quinolinate + 5-phospho-alpha-D-ribose 1-diphosphate + 2 H(+) [RHEA:12733]

Sub-pathway: deamido-NAD(+) from nicotinate D-ribonucleotide
Step 1 of 1: nicotinate-nucleotide adenylyltransferase (EC 2.7.7.18). Genes: nadD (CAL13_07935, A0A1W6Z5G1), nadD (CAL26_17625, A0A261R317)
  nicotinate beta-D-ribonucleotide + ATP + H(+) = deamido-NAD(+) + diphosphate [RHEA:22860]

Sub-pathway: NAD(+) from deamido-NAD(+) (L-Gln route)
Step 1 of 1: NAD(+) synthase (glutamine-hydrolyzing) (EC 6.3.5.1). Genes: nadE (CAL13_09800, A0A1W6YZE8), nadE (CAL26_15730, A0A261R233)
  deamido-NAD(+) + L-glutamine + ATP + H2O = L-glutamate + AMP + diphosphate + NAD(+) + H(+) [RHEA:24384]

Pathway: NAD(+) biosynthesis (cofactor biosynthesis) in Bordetella genomosp. 9.
